Polypeptide chain elongation in Tursiops truncatus

Class: Protein biosynthesis. Proteins placed by automatic annotation (unreviewed entries).

Member: protein-synthesizing GTPase (EC 3.6.5.3). Genes: GFM1 (A0A2U4C846)
  GTP + H2O = GDP + phosphate + H(+) [RHEA:19669]
